# Pyrimidine metabolism - Aciduliprofundum boonei
KEGG pathway abi00240
Organism: Aciduliprofundum boonei (Prokaryotes > Archaea > Thermoplasmatota > Aciduliprofundum)
The steps and any description are KEGG's general ones. This genome's genes are matched to them by orthology.
Class: Metabolism > Nucleotide metabolism

[Pyrimidine ribonucleotide biosynthesis, UMP => UDP/UTP,CDP/CTP (module M00052, complete in this genome)]
Step 1: UMP <=> UDP. ATP + UMP <=> ADP + UDP (R00158, EC 2.7.4.22). Catalysed by uridylate kinase: Aboo_1191.
Step 2: UDP <=> UTP. ATP + UDP <=> ADP + UTP (R00156, EC 2.7.4.6). Catalysed by nucleoside-diphosphate kinase: Aboo_1239.
Step 3: UTP => CTP. ATP + UTP + Ammonia <=> ADP + Orthophosphate + CTP (R00571, EC 6.3.4.2). Catalysed by CTP synthase: Aboo_0791. Alternatively: ATP + UTP + L-Glutamine + H2O <=> ADP + Orthophosphate + CTP + L-Glutamate (R00573, EC 6.3.4.2). Catalysed by CTP synthase: Aboo_0791.
Step 4: CTP <=> CDP. ATP + CDP <=> ADP + CTP (R00570, EC 2.7.4.6). Catalysed by nucleoside-diphosphate kinase: Aboo_1239.

[De novo pyrimidine biosynthesis, glutamine (+ PRPP) => UMP (module M00051, partly present)]
Step 1: L-Glutamine => Carbamoyl phosphate. Reaction R00575. No gene is listed for this step.
Step 2: Carbamoyl phosphate => N-Carbamoyl-L-aspartate. Carbamoyl phosphate + L-Aspartate <=> Orthophosphate + N-Carbamoyl-L-aspartate (R01397, EC 2.1.3.2). Catalysed by aspartate carbamoyltransferase catalytic subunit: Aboo_1121; aspartate carbamoyltransferase regulatory subunit: Aboo_1120.
Step 3: N-Carbamoyl-L-aspartate <=> (S)-Dihydroorotate. (S)-Dihydroorotate + H2O <=> N-Carbamoyl-L-aspartate (R01993, EC 3.5.2.3). Catalysed by dihydroorotase: Aboo_1448.
Step 4: (S)-Dihydroorotate <=> Orotate. (S)-Dihydroorotate + NAD+ <=> Orotate + H+ + NADH (R01869, EC 1.3.1.14). Catalysed by dihydroorotate dehydrogenase electron transfer subunit: Aboo_0831; dihydroorotate dehydrogenase (NAD+) catalytic subunit: Aboo_0832.
Step 5: Orotate + 5-Phospho-alpha-D-ribose 1-diphosphate <=> Orotidine 5'-phosphate. Orotidine 5'-phosphate + Diphosphate <=> Orotate + 5-Phospho-alpha-D-ribose 1-diphosphate (R01870, EC 2.4.2.10). Catalysed by orotate phosphoribosyltransferase: Aboo_1170.
Step 6: Orotidine 5'-phosphate => UMP. Orotidine 5'-phosphate <=> UMP + CO2 (R00965, EC 4.1.1.23). Catalysed by orotidine-5'-phosphate decarboxylase: Aboo_1139.

[Pyrimidine deoxyribonucleotide biosynthesis, UDP => dTTP (module M00938, partly present)]
Step 1: UDP => dUDP. dUDP + Thioredoxin disulfide + H2O <=> Thioredoxin + UDP (R02018, EC 1.17.4.1). Catalysed by ribonucleoside-diphosphate reductase alpha chain: Aboo_0916, Aboo_1160.
Step 2: dUDP <=> dUTP. ATP + dUDP <=> ADP + dUTP (R02331, EC 2.7.4.6). Catalysed by nucleoside-diphosphate kinase: Aboo_1239.
Step 3: dUTP => dUMP. Reaction R02100. No gene is listed for this step.
Step 4: dUMP => dTMP. 5,10-Methylenetetrahydrofolate + dUMP + NADPH + H+ <=> Tetrahydrofolate + dTMP + NADP+ (R06613, EC 2.1.1.148). Catalysed by thymidylate synthase (FAD): Aboo_0523.
Step 5: dTMP => dTDP. ATP + dTMP <=> ADP + dTDP (R02094, EC 2.7.4.9). Catalysed by dTMP kinase: Aboo_0456.
Step 6: dTDP <=> dTTP. ATP + dTDP <=> ADP + dTTP (R02093, EC 2.7.4.6). Catalysed by nucleoside-diphosphate kinase: Aboo_1239.

[Deoxyribonucleotide biosynthesis, ADP/GDP/CDP/UDP => dATP/dGTP/dCTP/dUTP (module M00053, partly present)]
Step 1: ADP => dADP. dADP + Thioredoxin disulfide + H2O <=> Thioredoxin + ADP (R02017, EC 1.17.4.1). Catalysed by ribonucleoside-diphosphate reductase alpha chain: Aboo_0916, Aboo_1160.
Step 2: dADP => dATP. ATP + dADP <=> ADP + dATP (R01137, EC 2.7.4.6). Catalysed by nucleoside-diphosphate kinase: Aboo_1239.
Step 3: New starting compound: GDP => dGDP. dGDP + Thioredoxin disulfide + H2O <=> GDP + Thioredoxin (R02019, EC 1.17.4.1). Catalysed by ribonucleoside-diphosphate reductase alpha chain: Aboo_0916, Aboo_1160.
Step 4: dGDP => dGTP. ATP + dGDP <=> ADP + dGTP (R01857, EC 2.7.4.6). Catalysed by nucleoside-diphosphate kinase: Aboo_1239.
Step 5: New starting compound: CDP => dCDP. dCDP + Thioredoxin disulfide + H2O <=> Thioredoxin + CDP (R02024, EC 1.17.4.1). Catalysed by ribonucleoside-diphosphate reductase alpha chain: Aboo_0916, Aboo_1160.
Step 6: dCDP <=> dCTP. ATP + dCDP <=> ADP + dCTP (R02326, EC 2.7.4.6). Catalysed by nucleoside-diphosphate kinase: Aboo_1239.
Step 7: New starting compound: UDP => dUDP. Reaction R02018 (Aboo_0916, Aboo_1160), as in step 1 of module M00938.
Step 8: dUDP <=> dUTP. Reaction R02331 (Aboo_1239), as in step 2 of module M00938.

[Further reactions]
* UMP => Uracil. UMP + Orthophosphate <=> Uracil + D-Ribose 1,5-bisphosphate (R10838, EC 2.4.2.57). Catalysed by AMP phosphorylase: Aboo_0332.
* Uridine <=> Uracil. Uridine + Orthophosphate <=> Uracil + alpha-D-Ribose 1-phosphate (R01876, EC 2.4.2.3). Catalysed by uridine phosphorylase: Aboo_0598.
* dUMP => dUDP. ATP + dUMP <=> ADP + dUDP (R02098, EC 2.7.4.9). Catalysed by dTMP kinase: Aboo_0456.
* Deoxyuridine <=> Uracil. Deoxyuridine + Orthophosphate <=> Uracil + 2-Deoxy-D-ribose 1-phosphate (R02484, EC 2.4.2.3). Catalysed by uridine phosphorylase: Aboo_0598.
* UTP => dUTP. UTP + Formate <=> dUTP + CO2 + H2O (R11635, EC 1.1.98.6). Catalysed by ribonucleoside-triphosphate reductase (formate): Aboo_0513.
* Cytidine => CMP. ATP + Cytidine <=> ADP + CMP (R00513, EC 2.7.1.213). Catalysed by nucleoside kinase: Aboo_0480.
* CMP <=> CDP. ATP + CMP <=> ADP + CDP (R00512, EC 2.7.4.25). Catalysed by CMP/dCMP kinase: Aboo_1495.
* CMP => Cytosine. CMP + Orthophosphate <=> Cytosine + D-Ribose 1,5-bisphosphate (R10837, EC 2.4.2.57). Catalysed by AMP phosphorylase: Aboo_0332.
* dCMP => dUMP. dCMP + H2O <=> dUMP + Ammonia (R01663, EC 3.5.4.12). Catalysed by dCMP deaminase: Aboo_0348.
* dCMP <=> dCDP. ATP + dCMP <=> ADP + dCDP (R01665, EC 2.7.4.25). Catalysed by CMP/dCMP kinase: Aboo_1495.
* 2'-Deoxy-5-hydroxymethylcytidine-5'-diphosphate => 2'-Deoxy-5-hydroxymethylcytidine-5'-triphosphate. 2'-Deoxy-5-hydroxymethylcytidine-5'-diphosphate + ATP <=> 2'-Deoxy-5-hydroxymethylcytidine-5'-triphosphate + ADP (R00139, EC 2.7.4.6). Catalysed by nucleoside-diphosphate kinase: Aboo_1239.
* Deoxycytidine => Deoxyuridine. Deoxycytidine + H2O <=> Deoxyuridine + Ammonia (R02485, EC 3.5.4.5). Catalysed by cytidine deaminase: Aboo_1393.
* dCTP => dUTP. dCTP + H2O <=> dUTP + Ammonia (R02325, EC 3.5.4.13). Catalysed by dCTP deaminase: Aboo_1197.
* Cytidine => Uridine. Cytidine + H2O <=> Uridine + Ammonia (R01878, EC 3.5.4.5). Catalysed by cytidine deaminase: Aboo_1393.
* CTP => dCTP. CTP + Formate <=> dCTP + CO2 + H2O (R11636, EC 1.1.98.6). Catalysed by ribonucleoside-triphosphate reductase (formate): Aboo_0513.
* P1,P4-Bis(5'-uridyl) tetraphosphate => UTP. P1,P4-Bis(5'-uridyl) tetraphosphate + H2O <=> UTP + UMP (R00969, EC 3.6.1.17). Catalysed by bis(5'-nucleosidyl)-tetraphosphatase: Aboo_0905.

[Modules complete in this genome]
* Pyrimidine ribonucleotide biosynthesis, UMP => UDP/UTP,CDP/CTP (M00052)
* Pentose bisphosphate pathway (nucleoside degradation), archaea, nucleoside/NMP => 3-PGA/glycerone phosphate (M00968)
